Regulon: Eucgr.A02669 targets (part 1 of 3)
Species: Eucalyptus grandis
Database: PlantRegMap
Method: promoter scan with the factor's binding motif, no further support

Genes with the motif in their promoter (6184):
Eucgr.A00001, Eucgr.A00006, Eucgr.A00015, Eucgr.A00017, Eucgr.A00018, Eucgr.A00019, Eucgr.A00045, Eucgr.A00052, Eucgr.A00057, Eucgr.A00074, Eucgr.A00080, Eucgr.A00084, Eucgr.A00085, Eucgr.A00094, Eucgr.A00118, Eucgr.A00153, Eucgr.A00192, Eucgr.A00193, Eucgr.A00211, Eucgr.A00215, Eucgr.A00231, Eucgr.A00237, Eucgr.A00238, Eucgr.A00239, Eucgr.A00240,
Eucgr.A00241, Eucgr.A00246, Eucgr.A00248, Eucgr.A00249, Eucgr.A00253, Eucgr.A00280, Eucgr.A00286, Eucgr.A00295, Eucgr.A00296, Eucgr.A00304, Eucgr.A00305, Eucgr.A00307, Eucgr.A00308, Eucgr.A00335, Eucgr.A00336, Eucgr.A00341, Eucgr.A00349, Eucgr.A00353, Eucgr.A00373, Eucgr.A00378, Eucgr.A00396, Eucgr.A00397, Eucgr.A00398, Eucgr.A00408, Eucgr.A00412,
Eucgr.A00422, Eucgr.A00426, Eucgr.A00427, Eucgr.A00428, Eucgr.A00430, Eucgr.A00439, Eucgr.A00474, Eucgr.A00491, Eucgr.A00493, Eucgr.A00494, Eucgr.A00496, Eucgr.A00504, Eucgr.A00520, Eucgr.A00526, Eucgr.A00528, Eucgr.A00530, Eucgr.A00534, Eucgr.A00543, Eucgr.A00544, Eucgr.A00545, Eucgr.A00547, Eucgr.A00552, Eucgr.A00557, Eucgr.A00567, Eucgr.A00600,
Eucgr.A00607, Eucgr.A00613, Eucgr.A00615, Eucgr.A00617, Eucgr.A00626, Eucgr.A00640, Eucgr.A00641, Eucgr.A00642, Eucgr.A00645, Eucgr.A00650, Eucgr.A00656, Eucgr.A00668, Eucgr.A00693, Eucgr.A00696, Eucgr.A00699, Eucgr.A00708, Eucgr.A00714, Eucgr.A00717, Eucgr.A00720, Eucgr.A00721, Eucgr.A00725, Eucgr.A00733, Eucgr.A00734, Eucgr.A00738, Eucgr.A00776,
Eucgr.A00781, Eucgr.A00790, Eucgr.A00794, Eucgr.A00796, Eucgr.A00798, Eucgr.A00816, Eucgr.A00820, Eucgr.A00824, Eucgr.A00828, Eucgr.A00832, Eucgr.A00833, Eucgr.A00848, Eucgr.A00850, Eucgr.A00852, Eucgr.A00855, Eucgr.A00858, Eucgr.A00872, Eucgr.A00875, Eucgr.A00882, Eucgr.A00888, Eucgr.A00891, Eucgr.A00903, Eucgr.A00905, Eucgr.A00906, Eucgr.A00908,
Eucgr.A00911, Eucgr.A00913, Eucgr.A00921, Eucgr.A00926, Eucgr.A00933, Eucgr.A00935, Eucgr.A00949, Eucgr.A00951, Eucgr.A00963, Eucgr.A00969, Eucgr.A00971, Eucgr.A00975, Eucgr.A00983, Eucgr.A00991, Eucgr.A00993, Eucgr.A01004, Eucgr.A01019, Eucgr.A01046, Eucgr.A01050, Eucgr.A01057, Eucgr.A01061, Eucgr.A01070, Eucgr.A01071, Eucgr.A01079, Eucgr.A01088,
Eucgr.A01096, Eucgr.A01097, Eucgr.A01105, Eucgr.A01109, Eucgr.A01110, Eucgr.A01118, Eucgr.A01122, Eucgr.A01129, Eucgr.A01143, Eucgr.A01148, Eucgr.A01152, Eucgr.A01154, Eucgr.A01160, Eucgr.A01163, Eucgr.A01164, Eucgr.A01170, Eucgr.A01176, Eucgr.A01177, Eucgr.A01178, Eucgr.A01184, Eucgr.A01212, Eucgr.A01214, Eucgr.A01217, Eucgr.A01261, Eucgr.A01269,
Eucgr.A01271, Eucgr.A01282, Eucgr.A01285, Eucgr.A01291, Eucgr.A01292, Eucgr.A01301, Eucgr.A01315, Eucgr.A01317, Eucgr.A01328, Eucgr.A01334, Eucgr.A01336, Eucgr.A01343, Eucgr.A01344, Eucgr.A01345, Eucgr.A01348, Eucgr.A01352, Eucgr.A01353, Eucgr.A01354, Eucgr.A01357, Eucgr.A01370, Eucgr.A01374, Eucgr.A01381, Eucgr.A01383, Eucgr.A01384, Eucgr.A01407,
Eucgr.A01409, Eucgr.A01410, Eucgr.A01418, Eucgr.A01430, Eucgr.A01431, Eucgr.A01432, Eucgr.A01435, Eucgr.A01437, Eucgr.A01438, Eucgr.A01441, Eucgr.A01448, Eucgr.A01451, Eucgr.A01455, Eucgr.A01456, Eucgr.A01460, Eucgr.A01461, Eucgr.A01463, Eucgr.A01471, Eucgr.A01491, Eucgr.A01496, Eucgr.A01513, Eucgr.A01520, Eucgr.A01527, Eucgr.A01536, Eucgr.A01538,
Eucgr.A01542, Eucgr.A01555, Eucgr.A01557, Eucgr.A01560, Eucgr.A01566, Eucgr.A01567, Eucgr.A01568, Eucgr.A01570, Eucgr.A01571, Eucgr.A01576, Eucgr.A01582, Eucgr.A01584, Eucgr.A01589, Eucgr.A01598, Eucgr.A01599, Eucgr.A01600, Eucgr.A01604, Eucgr.A01606, Eucgr.A01617, Eucgr.A01623, Eucgr.A01649, Eucgr.A01652, Eucgr.A01653, Eucgr.A01654, Eucgr.A01669,
Eucgr.A01678, Eucgr.A01695, Eucgr.A01709, Eucgr.A01710, Eucgr.A01735, Eucgr.A01740, Eucgr.A01768, Eucgr.A01775, Eucgr.A01782, Eucgr.A01790, Eucgr.A01801, Eucgr.A01813, Eucgr.A01814, Eucgr.A01818, Eucgr.A01822, Eucgr.A01826, Eucgr.A01834, Eucgr.A01835, Eucgr.A01845, Eucgr.A01848, Eucgr.A01853, Eucgr.A01855, Eucgr.A01865, Eucgr.A01867, Eucgr.A01886,
Eucgr.A01888, Eucgr.A01897, Eucgr.A01914, Eucgr.A01915, Eucgr.A01918, Eucgr.A01929, Eucgr.A01942, Eucgr.A01943, Eucgr.A01944, Eucgr.A01954, Eucgr.A01955, Eucgr.A01957, Eucgr.A01958, Eucgr.A01960, Eucgr.A01962, Eucgr.A01968, Eucgr.A01969, Eucgr.A01981, Eucgr.A02006, Eucgr.A02014, Eucgr.A02018, Eucgr.A02021, Eucgr.A02024, Eucgr.A02069, Eucgr.A02088,
Eucgr.A02089, Eucgr.A02113, Eucgr.A02122, Eucgr.A02125, Eucgr.A02127, Eucgr.A02131, Eucgr.A02132, Eucgr.A02133, Eucgr.A02135, Eucgr.A02136, Eucgr.A02139, Eucgr.A02144, Eucgr.A02149, Eucgr.A02151, Eucgr.A02153, Eucgr.A02156, Eucgr.A02162, Eucgr.A02167, Eucgr.A02168, Eucgr.A02169, Eucgr.A02182, Eucgr.A02188, Eucgr.A02219, Eucgr.A02220, Eucgr.A02230,
Eucgr.A02240, Eucgr.A02241, Eucgr.A02249, Eucgr.A02258, Eucgr.A02267, Eucgr.A02275, Eucgr.A02292, Eucgr.A02294, Eucgr.A02295, Eucgr.A02298, Eucgr.A02302, Eucgr.A02306, Eucgr.A02335, Eucgr.A02337, Eucgr.A02339, Eucgr.A02342, Eucgr.A02345, Eucgr.A02346, Eucgr.A02358, Eucgr.A02360, Eucgr.A02370, Eucgr.A02371, Eucgr.A02374, Eucgr.A02378, Eucgr.A02383,
Eucgr.A02400, Eucgr.A02403, Eucgr.A02411, Eucgr.A02413, Eucgr.A02418, Eucgr.A02426, Eucgr.A02430, Eucgr.A02431, Eucgr.A02433, Eucgr.A02443, Eucgr.A02444, Eucgr.A02451, Eucgr.A02456, Eucgr.A02482, Eucgr.A02484, Eucgr.A02499, Eucgr.A02503, Eucgr.A02507, Eucgr.A02510, Eucgr.A02519, Eucgr.A02538, Eucgr.A02543, Eucgr.A02558, Eucgr.A02572, Eucgr.A02575,
Eucgr.A02582, Eucgr.A02591, Eucgr.A02593, Eucgr.A02595, Eucgr.A02601, Eucgr.A02602, Eucgr.A02629, Eucgr.A02631, Eucgr.A02638, Eucgr.A02642, Eucgr.A02646, Eucgr.A02654, Eucgr.A02655, Eucgr.A02657, Eucgr.A02660, Eucgr.A02663, Eucgr.A02669, Eucgr.A02672, Eucgr.A02673, Eucgr.A02676, Eucgr.A02683, Eucgr.A02686, Eucgr.A02689, Eucgr.A02693, Eucgr.A02695,
Eucgr.A02699, Eucgr.A02703, Eucgr.A02707, Eucgr.A02708, Eucgr.A02709, Eucgr.A02710, Eucgr.A02711, Eucgr.A02712, Eucgr.A02717, Eucgr.A02718, Eucgr.A02719, Eucgr.A02725, Eucgr.A02737, Eucgr.A02743, Eucgr.A02749, Eucgr.A02753, Eucgr.A02755, Eucgr.A02767, Eucgr.A02773, Eucgr.A02778, Eucgr.A02787, Eucgr.A02804, Eucgr.A02805, Eucgr.A02806, Eucgr.A02807,
Eucgr.A02813, Eucgr.A02817, Eucgr.A02820, Eucgr.A02823, Eucgr.A02839, Eucgr.A02843, Eucgr.A02845, Eucgr.A02859, Eucgr.A02865, Eucgr.A02867, Eucgr.A02869, Eucgr.A02874, Eucgr.A02875, Eucgr.A02878, Eucgr.A02879, Eucgr.A02885, Eucgr.A02886, Eucgr.A02891, Eucgr.A02926, Eucgr.A02928, Eucgr.A02932, Eucgr.A02933, Eucgr.A02943, Eucgr.A02946, Eucgr.A02948,
Eucgr.A02951, Eucgr.A02953, Eucgr.A02966, Eucgr.A02967, Eucgr.A02977, Eucgr.A02978, Eucgr.A02984, Eucgr.A02986, Eucgr.A02987, Eucgr.A02991, Eucgr.A02993, Eucgr.B00021, Eucgr.B00022, Eucgr.B00027, Eucgr.B00031, Eucgr.B00032, Eucgr.B00034, Eucgr.B00038, Eucgr.B00039, Eucgr.B00054, Eucgr.B00055, Eucgr.B00056, Eucgr.B00088, Eucgr.B00089, Eucgr.B00099,
Eucgr.B00108, Eucgr.B00111, Eucgr.B00135, Eucgr.B00137, Eucgr.B00139, Eucgr.B00140, Eucgr.B00147, Eucgr.B00148, Eucgr.B00149, Eucgr.B00150, Eucgr.B00154, Eucgr.B00158, Eucgr.B00160, Eucgr.B00165, Eucgr.B00174, Eucgr.B00176, Eucgr.B00200, Eucgr.B00201, Eucgr.B00206, Eucgr.B00209, Eucgr.B00217, Eucgr.B00224, Eucgr.B00226, Eucgr.B00227, Eucgr.B00238,
Eucgr.B00245, Eucgr.B00246, Eucgr.B00251, Eucgr.B00258, Eucgr.B00259, Eucgr.B00260, Eucgr.B00288, Eucgr.B00292, Eucgr.B00309, Eucgr.B00320, Eucgr.B00321, Eucgr.B00324, Eucgr.B00331, Eucgr.B00333, Eucgr.B00338, Eucgr.B00340, Eucgr.B00342, Eucgr.B00351, Eucgr.B00356, Eucgr.B00367, Eucgr.B00370, Eucgr.B00382, Eucgr.B00389, Eucgr.B00393, Eucgr.B00398,
Eucgr.B00412, Eucgr.B00417, Eucgr.B00423, Eucgr.B00432, Eucgr.B00433, Eucgr.B00434, Eucgr.B00439, Eucgr.B00461, Eucgr.B00467, Eucgr.B00469, Eucgr.B00479, Eucgr.B00489, Eucgr.B00490, Eucgr.B00493, Eucgr.B00510, Eucgr.B00512, Eucgr.B00520, Eucgr.B00531, Eucgr.B00533, Eucgr.B00534, Eucgr.B00537, Eucgr.B00538, Eucgr.B00550, Eucgr.B00560, Eucgr.B00563,
Eucgr.B00568, Eucgr.B00575, Eucgr.B00586, Eucgr.B00587, Eucgr.B00599, Eucgr.B00624, Eucgr.B00627, Eucgr.B00630, Eucgr.B00635, Eucgr.B00636, Eucgr.B00638, Eucgr.B00644, Eucgr.B00645, Eucgr.B00647, Eucgr.B00648, Eucgr.B00649, Eucgr.B00650, Eucgr.B00651, Eucgr.B00652, Eucgr.B00655, Eucgr.B00656, Eucgr.B00665, Eucgr.B00667, Eucgr.B00678, Eucgr.B00692,
Eucgr.B00695, Eucgr.B00700, Eucgr.B00706, Eucgr.B00709, Eucgr.B00712, Eucgr.B00723, Eucgr.B00725, Eucgr.B00727, Eucgr.B00734, Eucgr.B00741, Eucgr.B00742, Eucgr.B00779, Eucgr.B00789, Eucgr.B00805, Eucgr.B00809, Eucgr.B00826, Eucgr.B00830, Eucgr.B00831, Eucgr.B00837, Eucgr.B00838, Eucgr.B00841, Eucgr.B00843, Eucgr.B00853, Eucgr.B00857, Eucgr.B00861,
Eucgr.B00862, Eucgr.B00864, Eucgr.B00869, Eucgr.B00870, Eucgr.B00875, Eucgr.B00877, Eucgr.B00878, Eucgr.B00882, Eucgr.B00886, Eucgr.B00887, Eucgr.B00911, Eucgr.B00913, Eucgr.B00933, Eucgr.B00957, Eucgr.B00961, Eucgr.B00982, Eucgr.B00983, Eucgr.B00991, Eucgr.B00999, Eucgr.B01000, Eucgr.B01028, Eucgr.B01030, Eucgr.B01036, Eucgr.B01047, Eucgr.B01053,
Eucgr.B01082, Eucgr.B01083, Eucgr.B01093, Eucgr.B01100, Eucgr.B01102, Eucgr.B01105, Eucgr.B01113, Eucgr.B01115, Eucgr.B01122, Eucgr.B01147, Eucgr.B01149, Eucgr.B01163, Eucgr.B01185, Eucgr.B01188, Eucgr.B01214, Eucgr.B01217, Eucgr.B01227, Eucgr.B01228, Eucgr.B01260, Eucgr.B01266, Eucgr.B01272, Eucgr.B01278, Eucgr.B01280, Eucgr.B01284, Eucgr.B01311,
Eucgr.B01312, Eucgr.B01318, Eucgr.B01323, Eucgr.B01324, Eucgr.B01335, Eucgr.B01356, Eucgr.B01357, Eucgr.B01359, Eucgr.B01375, Eucgr.B01385, Eucgr.B01387, Eucgr.B01399, Eucgr.B01406, Eucgr.B01414, Eucgr.B01416, Eucgr.B01418, Eucgr.B01423, Eucgr.B01432, Eucgr.B01444, Eucgr.B01450, Eucgr.B01453, Eucgr.B01459, Eucgr.B01460, Eucgr.B01484, Eucgr.B01485,
Eucgr.B01491, Eucgr.B01492, Eucgr.B01496, Eucgr.B01517, Eucgr.B01545, Eucgr.B01552, Eucgr.B01553, Eucgr.B01557, Eucgr.B01571, Eucgr.B01580, Eucgr.B01581, Eucgr.B01588, Eucgr.B01592, Eucgr.B01594, Eucgr.B01598, Eucgr.B01623, Eucgr.B01634, Eucgr.B01665, Eucgr.B01666, Eucgr.B01668, Eucgr.B01693, Eucgr.B01696, Eucgr.B01710, Eucgr.B01712, Eucgr.B01722,
Eucgr.B01726, Eucgr.B01737, Eucgr.B01738, Eucgr.B01748, Eucgr.B01757, Eucgr.B01758, Eucgr.B01769, Eucgr.B01773, Eucgr.B01774, Eucgr.B01798, Eucgr.B01830, Eucgr.B01852, Eucgr.B01859, Eucgr.B01892, Eucgr.B01897, Eucgr.B01905, Eucgr.B01911, Eucgr.B01913, Eucgr.B01916, Eucgr.B01921, Eucgr.B01944, Eucgr.B01946, Eucgr.B01949, Eucgr.B01959, Eucgr.B01968,
Eucgr.B01986, Eucgr.B01988, Eucgr.B01995, Eucgr.B02001, Eucgr.B02027, Eucgr.B02029, Eucgr.B02030, Eucgr.B02066, Eucgr.B02078, Eucgr.B02109, Eucgr.B02112, Eucgr.B02114, Eucgr.B02115, Eucgr.B02116, Eucgr.B02120, Eucgr.B02125, Eucgr.B02133, Eucgr.B02136, Eucgr.B02145, Eucgr.B02154, Eucgr.B02191, Eucgr.B02192, Eucgr.B02194, Eucgr.B02210, Eucgr.B02221,
Eucgr.B02227, Eucgr.B02234, Eucgr.B02238, Eucgr.B02246, Eucgr.B02247, Eucgr.B02248, Eucgr.B02252, Eucgr.B02267, Eucgr.B02268, Eucgr.B02271, Eucgr.B02272, Eucgr.B02275, Eucgr.B02279, Eucgr.B02282, Eucgr.B02307, Eucgr.B02312, Eucgr.B02313, Eucgr.B02314, Eucgr.B02315, Eucgr.B02320, Eucgr.B02352, Eucgr.B02353, Eucgr.B02362, Eucgr.B02364, Eucgr.B02370,
Eucgr.B02382, Eucgr.B02383, Eucgr.B02385, Eucgr.B02388, Eucgr.B02408, Eucgr.B02410, Eucgr.B02429, Eucgr.B02433, Eucgr.B02434, Eucgr.B02443, Eucgr.B02444, Eucgr.B02466, Eucgr.B02467, Eucgr.B02478, Eucgr.B02483, Eucgr.B02499, Eucgr.B02503, Eucgr.B02509, Eucgr.B02529, Eucgr.B02530, Eucgr.B02541, Eucgr.B02548, Eucgr.B02554, Eucgr.B02555, Eucgr.B02557,
Eucgr.B02558, Eucgr.B02562, Eucgr.B02565, Eucgr.B02574, Eucgr.B02576, Eucgr.B02589, Eucgr.B02593, Eucgr.B02594, Eucgr.B02596, Eucgr.B02607, Eucgr.B02614, Eucgr.B02617, Eucgr.B02623, Eucgr.B02628, Eucgr.B02640, Eucgr.B02651, Eucgr.B02659, Eucgr.B02675, Eucgr.B02676, Eucgr.B02686, Eucgr.B02694, Eucgr.B02701, Eucgr.B02722, Eucgr.B02726, Eucgr.B02727,
Eucgr.B02736, Eucgr.B02747, Eucgr.B02754, Eucgr.B02760, Eucgr.B02762, Eucgr.B02766, Eucgr.B02770, Eucgr.B02771, Eucgr.B02774, Eucgr.B02778, Eucgr.B02787, Eucgr.B02792, Eucgr.B02811, Eucgr.B02813, Eucgr.B02815, Eucgr.B02817, Eucgr.B02829, Eucgr.B02854, Eucgr.B02864, Eucgr.B02867, Eucgr.B02868, Eucgr.B02870, Eucgr.B02872, Eucgr.B02873, Eucgr.B02878,
Eucgr.B02890, Eucgr.B02899, Eucgr.B02902, Eucgr.B02912, Eucgr.B02936, Eucgr.B02941, Eucgr.B02943, Eucgr.B02944, Eucgr.B02947, Eucgr.B02963, Eucgr.B02974, Eucgr.B02984, Eucgr.B03007, Eucgr.B03011, Eucgr.B03018, Eucgr.B03019, Eucgr.B03020, Eucgr.B03029, Eucgr.B03051, Eucgr.B03053, Eucgr.B03054, Eucgr.B03067, Eucgr.B03069, Eucgr.B03070, Eucgr.B03071,
Eucgr.B03073, Eucgr.B03075, Eucgr.B03079, Eucgr.B03082, Eucgr.B03084, Eucgr.B03088, Eucgr.B03089, Eucgr.B03093, Eucgr.B03095, Eucgr.B03096, Eucgr.B03102, Eucgr.B03104, Eucgr.B03106, Eucgr.B03109, Eucgr.B03111, Eucgr.B03123, Eucgr.B03126, Eucgr.B03138, Eucgr.B03142, Eucgr.B03144, Eucgr.B03145, Eucgr.B03146, Eucgr.B03148, Eucgr.B03150, Eucgr.B03160,
Eucgr.B03161, Eucgr.B03163, Eucgr.B03168, Eucgr.B03170, Eucgr.B03171, Eucgr.B03178, Eucgr.B03179, Eucgr.B03183, Eucgr.B03184, Eucgr.B03203, Eucgr.B03206, Eucgr.B03207, Eucgr.B03219, Eucgr.B03222, Eucgr.B03224, Eucgr.B03235, Eucgr.B03236, Eucgr.B03237, Eucgr.B03240, Eucgr.B03246, Eucgr.B03249, Eucgr.B03255, Eucgr.B03258, Eucgr.B03261, Eucgr.B03262,
Eucgr.B03263, Eucgr.B03265, Eucgr.B03274, Eucgr.B03275, Eucgr.B03292, Eucgr.B03293, Eucgr.B03297, Eucgr.B03301, Eucgr.B03317, Eucgr.B03318, Eucgr.B03323, Eucgr.B03325, Eucgr.B03328, Eucgr.B03340, Eucgr.B03341, Eucgr.B03343, Eucgr.B03355, Eucgr.B03358, Eucgr.B03369, Eucgr.B03375, Eucgr.B03379, Eucgr.B03380, Eucgr.B03386, Eucgr.B03392, Eucgr.B03398,
Eucgr.B03405, Eucgr.B03414, Eucgr.B03415, Eucgr.B03416, Eucgr.B03418, Eucgr.B03427, Eucgr.B03434, Eucgr.B03435, Eucgr.B03437, Eucgr.B03443, Eucgr.B03445, Eucgr.B03453, Eucgr.B03454, Eucgr.B03460, Eucgr.B03462, Eucgr.B03466, Eucgr.B03471, Eucgr.B03472, Eucgr.B03486, Eucgr.B03487, Eucgr.B03497, Eucgr.B03506, Eucgr.B03529, Eucgr.B03530, Eucgr.B03533,
Eucgr.B03534, Eucgr.B03535, Eucgr.B03545, Eucgr.B03548, Eucgr.B03553, Eucgr.B03556, Eucgr.B03564, Eucgr.B03574, Eucgr.B03575, Eucgr.B03583, Eucgr.B03586, Eucgr.B03587, Eucgr.B03588, Eucgr.B03598, Eucgr.B03603, Eucgr.B03606, Eucgr.B03617, Eucgr.B03630, Eucgr.B03639, Eucgr.B03642, Eucgr.B03667, Eucgr.B03669, Eucgr.B03678, Eucgr.B03679, Eucgr.B03681,
Eucgr.B03693, Eucgr.B03705, Eucgr.B03706, Eucgr.B03708, Eucgr.B03710, Eucgr.B03716, Eucgr.B03727, Eucgr.B03730, Eucgr.B03734, Eucgr.B03745, Eucgr.B03747, Eucgr.B03749, Eucgr.B03764, Eucgr.B03770, Eucgr.B03771, Eucgr.B03778, Eucgr.B03780, Eucgr.B03789, Eucgr.B03790, Eucgr.B03807, Eucgr.B03815, Eucgr.B03816, Eucgr.B03822, Eucgr.B03832, Eucgr.B03837,
Eucgr.B03852, Eucgr.B03869, Eucgr.B03872, Eucgr.B03873, Eucgr.B03881, Eucgr.B03891, Eucgr.B03900, Eucgr.B03908, Eucgr.B03909, Eucgr.B03923, Eucgr.B03925, Eucgr.B03934, Eucgr.B03935, Eucgr.B03939, Eucgr.B03942, Eucgr.B03945, Eucgr.B03950, Eucgr.B03955, Eucgr.B03958, Eucgr.B03960, Eucgr.B03961, Eucgr.B03962, Eucgr.B03966, Eucgr.B03967, Eucgr.B03969,
Eucgr.B03977, Eucgr.B03981, Eucgr.B03986, Eucgr.B03999, Eucgr.B04011, Eucgr.B04012, Eucgr.B04013, Eucgr.B04023, Eucgr.B04026, Eucgr.B04027, Eucgr.B04035, Eucgr.C00006, Eucgr.C00007, Eucgr.C00008, Eucgr.C00026, Eucgr.C00056, Eucgr.C00058, Eucgr.C00064, Eucgr.C00068, Eucgr.C00072, Eucgr.C00078, Eucgr.C00083, Eucgr.C00085, Eucgr.C00100, Eucgr.C00104,
Eucgr.C00106, Eucgr.C00113, Eucgr.C00121, Eucgr.C00129, Eucgr.C00132, Eucgr.C00140, Eucgr.C00151, Eucgr.C00157, Eucgr.C00161, Eucgr.C00177, Eucgr.C00180, Eucgr.C00189, Eucgr.C00196, Eucgr.C00197, Eucgr.C00228, Eucgr.C00244, Eucgr.C00246, Eucgr.C00262, Eucgr.C00268, Eucgr.C00279, Eucgr.C00281, Eucgr.C00284, Eucgr.C00285, Eucgr.C00299, Eucgr.C00300,
Eucgr.C00319, Eucgr.C00321, Eucgr.C00326, Eucgr.C00332, Eucgr.C00353, Eucgr.C00356, Eucgr.C00357, Eucgr.C00360, Eucgr.C00367, Eucgr.C00371, Eucgr.C00373, Eucgr.C00403, Eucgr.C00442, Eucgr.C00455, Eucgr.C00460, Eucgr.C00480, Eucgr.C00482, Eucgr.C00484, Eucgr.C00486, Eucgr.C00488, Eucgr.C00494, Eucgr.C00496, Eucgr.C00512, Eucgr.C00551, Eucgr.C00559,
Eucgr.C00569, Eucgr.C00570, Eucgr.C00579, Eucgr.C00580, Eucgr.C00582, Eucgr.C00583, Eucgr.C00596, Eucgr.C00599, Eucgr.C00605, Eucgr.C00606, Eucgr.C00613, Eucgr.C00617, Eucgr.C00621, Eucgr.C00622, Eucgr.C00625, Eucgr.C00633, Eucgr.C00634, Eucgr.C00642, Eucgr.C00643, Eucgr.C00644, Eucgr.C00645, Eucgr.C00648, Eucgr.C00654, Eucgr.C00657, Eucgr.C00663,
Eucgr.C00669, Eucgr.C00670, Eucgr.C00672, Eucgr.C00673, Eucgr.C00674, Eucgr.C00680, Eucgr.C00697, Eucgr.C00730, Eucgr.C00731, Eucgr.C00742, Eucgr.C00743, Eucgr.C00764, Eucgr.C00765, Eucgr.C00766, Eucgr.C00770, Eucgr.C00771, Eucgr.C00775, Eucgr.C00779, Eucgr.C00780, Eucgr.C00785, Eucgr.C00788, Eucgr.C00790, Eucgr.C00792, Eucgr.C00797, Eucgr.C00809,
Eucgr.C00810, Eucgr.C00812, Eucgr.C00814, Eucgr.C00835, Eucgr.C00841, Eucgr.C00843, Eucgr.C00844, Eucgr.C00846, Eucgr.C00849, Eucgr.C00851, Eucgr.C00853, Eucgr.C00863, Eucgr.C00865, Eucgr.C00886, Eucgr.C00887, Eucgr.C00891, Eucgr.C00902, Eucgr.C00903, Eucgr.C00904, Eucgr.C00905, Eucgr.C00907, Eucgr.C00926, Eucgr.C00931, Eucgr.C00948, Eucgr.C00950,
Eucgr.C00952, Eucgr.C00960, Eucgr.C00965, Eucgr.C00983, Eucgr.C00990, Eucgr.C00995, Eucgr.C00996, Eucgr.C01020, Eucgr.C01044, Eucgr.C01050, Eucgr.C01055, Eucgr.C01056, Eucgr.C01062, Eucgr.C01064, Eucgr.C01071, Eucgr.C01076, Eucgr.C01085, Eucgr.C01086, Eucgr.C01098, Eucgr.C01106, Eucgr.C01107, Eucgr.C01109, Eucgr.C01112, Eucgr.C01116, Eucgr.C01117,
Eucgr.C01121, Eucgr.C01135, Eucgr.C01144, Eucgr.C01156, Eucgr.C01157, Eucgr.C01164, Eucgr.C01176, Eucgr.C01177, Eucgr.C01179, Eucgr.C01186, Eucgr.C01233, Eucgr.C01234, Eucgr.C01247, Eucgr.C01251, Eucgr.C01258, Eucgr.C01260, Eucgr.C01265, Eucgr.C01266, Eucgr.C01271, Eucgr.C01277, Eucgr.C01278, Eucgr.C01298, Eucgr.C01299, Eucgr.C01300, Eucgr.C01302,
Eucgr.C01308, Eucgr.C01317, Eucgr.C01334, Eucgr.C01350, Eucgr.C01353, Eucgr.C01362, Eucgr.C01368, Eucgr.C01375, Eucgr.C01396, Eucgr.C01400, Eucgr.C01405, Eucgr.C01410, Eucgr.C01413, Eucgr.C01418, Eucgr.C01422, Eucgr.C01428, Eucgr.C01440, Eucgr.C01445, Eucgr.C01446, Eucgr.C01451, Eucgr.C01457, Eucgr.C01476, Eucgr.C01487, Eucgr.C01505, Eucgr.C01506,
Eucgr.C01510, Eucgr.C01516, Eucgr.C01522, Eucgr.C01536, Eucgr.C01537, Eucgr.C01558, Eucgr.C01569, Eucgr.C01572, Eucgr.C01577, Eucgr.C01580, Eucgr.C01581, Eucgr.C01585, Eucgr.C01586, Eucgr.C01594, Eucgr.C01604, Eucgr.C01627, Eucgr.C01632, Eucgr.C01639, Eucgr.C01647, Eucgr.C01660, Eucgr.C01671, Eucgr.C01684, Eucgr.C01686, Eucgr.C01687, Eucgr.C01690,
Eucgr.C01694, Eucgr.C01699, Eucgr.C01701, Eucgr.C01716, Eucgr.C01723, Eucgr.C01740, Eucgr.C01745, Eucgr.C01749, Eucgr.C01762, Eucgr.C01764, Eucgr.C01786, Eucgr.C01788, Eucgr.C01801, Eucgr.C01805, Eucgr.C01807, Eucgr.C01810, Eucgr.C01875, Eucgr.C01891, Eucgr.C01894, Eucgr.C01900, Eucgr.C01901, Eucgr.C01902, Eucgr.C01903, Eucgr.C01905, Eucgr.C01913,
Eucgr.C01942, Eucgr.C01945, Eucgr.C01948, Eucgr.C01951, Eucgr.C01959, Eucgr.C01969, Eucgr.C01995, Eucgr.C02015, Eucgr.C02016, Eucgr.C02022, Eucgr.C02033, Eucgr.C02062, Eucgr.C02092, Eucgr.C02101, Eucgr.C02103, Eucgr.C02104, Eucgr.C02121, Eucgr.C02143, Eucgr.C02144, Eucgr.C02147, Eucgr.C02149, Eucgr.C02152, Eucgr.C02158, Eucgr.C02162, Eucgr.C02168,
Eucgr.C02172, Eucgr.C02177, Eucgr.C02178, Eucgr.C02179, Eucgr.C02180, Eucgr.C02182, Eucgr.C02183, Eucgr.C02184, Eucgr.C02185, Eucgr.C02197, Eucgr.C02199, Eucgr.C02200, Eucgr.C02201, Eucgr.C02205, Eucgr.C02216, Eucgr.C02218, Eucgr.C02222, Eucgr.C02237, Eucgr.C02240, Eucgr.C02253, Eucgr.C02260, Eucgr.C02261, Eucgr.C02263, Eucgr.C02284, Eucgr.C02307,
Eucgr.C02320, Eucgr.C02330, Eucgr.C02339, Eucgr.C02340, Eucgr.C02341, Eucgr.C02346, Eucgr.C02348, Eucgr.C02362, Eucgr.C02393, Eucgr.C02423, Eucgr.C02438, Eucgr.C02439, Eucgr.C02463, Eucgr.C02482, Eucgr.C02495, Eucgr.C02501, Eucgr.C02504, Eucgr.C02505, Eucgr.C02506, Eucgr.C02511, Eucgr.C02513, Eucgr.C02521, Eucgr.C02525, Eucgr.C02526, Eucgr.C02530,
Eucgr.C02537, Eucgr.C02574, Eucgr.C02584, Eucgr.C02595, Eucgr.C02599, Eucgr.C02600, Eucgr.C02605, Eucgr.C02611, Eucgr.C02612, Eucgr.C02621, Eucgr.C02629, Eucgr.C02661, Eucgr.C02663, Eucgr.C02666, Eucgr.C02668, Eucgr.C02671, Eucgr.C02674, Eucgr.C02679, Eucgr.C02680, Eucgr.C02681, Eucgr.C02687, Eucgr.C02688, Eucgr.C02690, Eucgr.C02724, Eucgr.C02733,
Eucgr.C02735, Eucgr.C02736, Eucgr.C02757, Eucgr.C02765, Eucgr.C02766, Eucgr.C02768, Eucgr.C02776, Eucgr.C02777, Eucgr.C02778, Eucgr.C02789, Eucgr.C02790, Eucgr.C02801, Eucgr.C02812, Eucgr.C02831, Eucgr.C02837, Eucgr.C02841, Eucgr.C02860, Eucgr.C02862, Eucgr.C02875, Eucgr.C02883, Eucgr.C02888, Eucgr.C02889, Eucgr.C02894, Eucgr.C02897, Eucgr.C02899,
Eucgr.C02901, Eucgr.C02902, Eucgr.C02932, Eucgr.C02935, Eucgr.C02990, Eucgr.C03003, Eucgr.C03004, Eucgr.C03009, Eucgr.C03026, Eucgr.C03047, Eucgr.C03069, Eucgr.C03071, Eucgr.C03075, Eucgr.C03078, Eucgr.C03104, Eucgr.C03121, Eucgr.C03130, Eucgr.C03136, Eucgr.C03162, Eucgr.C03167, Eucgr.C03169, Eucgr.C03172, Eucgr.C03174, Eucgr.C03180, Eucgr.C03193,
Eucgr.C03195, Eucgr.C03218, Eucgr.C03219, Eucgr.C03239, Eucgr.C03252, Eucgr.C03261, Eucgr.C03293, Eucgr.C03308, Eucgr.C03325, Eucgr.C03326, Eucgr.C03337, Eucgr.C03354, Eucgr.C03361, Eucgr.C03381, Eucgr.C03391, Eucgr.C03408, Eucgr.C03415, Eucgr.C03417, Eucgr.C03418, Eucgr.C03424, Eucgr.C03431, Eucgr.C03433, Eucgr.C03437, Eucgr.C03474, Eucgr.C03476,
Eucgr.C03478, Eucgr.C03486, Eucgr.C03536, Eucgr.C03588, Eucgr.C03590, Eucgr.C03603, Eucgr.C03608, Eucgr.C03613, Eucgr.C03618, Eucgr.C03620, Eucgr.C03639, Eucgr.C03647, Eucgr.C03654, Eucgr.C03655, Eucgr.C03659, Eucgr.C03660, Eucgr.C03661, Eucgr.C03665, Eucgr.C03666, Eucgr.C03689, Eucgr.C03692, Eucgr.C03697, Eucgr.C03701, Eucgr.C03704, Eucgr.C03706,
Eucgr.C03709, Eucgr.C03716, Eucgr.C03729, Eucgr.C03730, Eucgr.C03732, Eucgr.C03746, Eucgr.C03762, Eucgr.C03764, Eucgr.C03781, Eucgr.C03793, Eucgr.C03801, Eucgr.C03804, Eucgr.C03820, Eucgr.C03823, Eucgr.C03826, Eucgr.C03835, Eucgr.C03837, Eucgr.C03842, Eucgr.C03851, Eucgr.C03863, Eucgr.C03879, Eucgr.C03880, Eucgr.C03901, Eucgr.C03903, Eucgr.C03913,
Eucgr.C03920, Eucgr.C03941, Eucgr.C03943, Eucgr.C03952, Eucgr.C03969, Eucgr.C03978, Eucgr.C03980, Eucgr.C03982, Eucgr.C04003, Eucgr.C04005, Eucgr.C04009, Eucgr.C04020, Eucgr.C04030, Eucgr.C04031, Eucgr.C04040, Eucgr.C04043, Eucgr.C04063, Eucgr.C04065, Eucgr.C04088, Eucgr.C04091, Eucgr.C04093, Eucgr.C04109, Eucgr.C04132, Eucgr.C04134, Eucgr.C04135,
Eucgr.C04138, Eucgr.C04151, Eucgr.C04152, Eucgr.C04156, Eucgr.C04159, Eucgr.C04160, Eucgr.C04176, Eucgr.C04178, Eucgr.C04180, Eucgr.C04183, Eucgr.C04188, Eucgr.C04205, Eucgr.C04216, Eucgr.C04217, Eucgr.C04218, Eucgr.C04220, Eucgr.C04254, Eucgr.C04257, Eucgr.C04259, Eucgr.C04266, Eucgr.C04268, Eucgr.C04269, Eucgr.C04279, Eucgr.C04312, Eucgr.C04317,
Eucgr.C04321, Eucgr.C04354, Eucgr.C04376, Eucgr.C04381, Eucgr.C04382, Eucgr.C04383, Eucgr.C04384, Eucgr.C04409, Eucgr.D00002, Eucgr.D00004, Eucgr.D00005, Eucgr.D00013, Eucgr.D00017, Eucgr.D00028, Eucgr.D00032, Eucgr.D00033, Eucgr.D00055, Eucgr.D00103, Eucgr.D00111, Eucgr.D00126, Eucgr.D00174, Eucgr.D00185, Eucgr.D00186, Eucgr.D00188, Eucgr.D00189,
Eucgr.D00190, Eucgr.D00193, Eucgr.D00194, Eucgr.D00196, Eucgr.D00212, Eucgr.D00214, Eucgr.D00239, Eucgr.D00243, Eucgr.D00265, Eucgr.D00277, Eucgr.D00282, Eucgr.D00289, Eucgr.D00300, Eucgr.D00305, Eucgr.D00323, Eucgr.D00336, Eucgr.D00344, Eucgr.D00347, Eucgr.D00356, Eucgr.D00376, Eucgr.D00406, Eucgr.D00411, Eucgr.D00412, Eucgr.D00416, Eucgr.D00420,
Eucgr.D00426, Eucgr.D00428, Eucgr.D00431, Eucgr.D00434, Eucgr.D00450, Eucgr.D00483, Eucgr.D00511, Eucgr.D00553, Eucgr.D00571, Eucgr.D00578, Eucgr.D00580, Eucgr.D00582, Eucgr.D00597, Eucgr.D00598, Eucgr.D00599, Eucgr.D00600, Eucgr.D00602, Eucgr.D00605, Eucgr.D00607, Eucgr.D00614, Eucgr.D00619, Eucgr.D00628, Eucgr.D00632, Eucgr.D00634, Eucgr.D00643,
Eucgr.D00646, Eucgr.D00653, Eucgr.D00655, Eucgr.D00684, Eucgr.D00685, Eucgr.D00697, Eucgr.D00701, Eucgr.D00705, Eucgr.D00712, Eucgr.D00714, Eucgr.D00718, Eucgr.D00723, Eucgr.D00729, Eucgr.D00738, Eucgr.D00792, Eucgr.D00804, Eucgr.D00813, Eucgr.D00815, Eucgr.D00818, Eucgr.D00821, Eucgr.D00833, Eucgr.D00835, Eucgr.D00841, Eucgr.D00842, Eucgr.D00843,
Eucgr.D00844, Eucgr.D00875, Eucgr.D00909, Eucgr.D00919, Eucgr.D00925, Eucgr.D00956, Eucgr.D00957, Eucgr.D00965, Eucgr.D00967, Eucgr.D00971, Eucgr.D00975, Eucgr.D00977, Eucgr.D01002, Eucgr.D01010, Eucgr.D01013, Eucgr.D01014, Eucgr.D01028, Eucgr.D01043, Eucgr.D01046, Eucgr.D01057, Eucgr.D01065, Eucgr.D01073, Eucgr.D01084, Eucgr.D01092, Eucgr.D01093,
Eucgr.D01095, Eucgr.D01123, Eucgr.D01124, Eucgr.D01128, Eucgr.D01136, Eucgr.D01138, Eucgr.D01139, Eucgr.D01140, Eucgr.D01155, Eucgr.D01166, Eucgr.D01170, Eucgr.D01216, Eucgr.D01222, Eucgr.D01223, Eucgr.D01226, Eucgr.D01227, Eucgr.D01232, Eucgr.D01234, Eucgr.D01240, Eucgr.D01244, Eucgr.D01246, Eucgr.D01249, Eucgr.D01262, Eucgr.D01277, Eucgr.D01287,
Eucgr.D01301, Eucgr.D01302, Eucgr.D01308, Eucgr.D01315, Eucgr.D01316, Eucgr.D01324, Eucgr.D01327, Eucgr.D01332, Eucgr.D01334, Eucgr.D01341, Eucgr.D01353, Eucgr.D01354, Eucgr.D01355, Eucgr.D01356, Eucgr.D01358, Eucgr.D01359, Eucgr.D01360, Eucgr.D01365, Eucgr.D01366, Eucgr.D01371, Eucgr.D01375, Eucgr.D01381, Eucgr.D01382, Eucgr.D01386, Eucgr.D01395,
Eucgr.D01401, Eucgr.D01414, Eucgr.D01415, Eucgr.D01416, Eucgr.D01422, Eucgr.D01425, Eucgr.D01426, Eucgr.D01428, Eucgr.D01431, Eucgr.D01441, Eucgr.D01443, Eucgr.D01508, Eucgr.D01510, Eucgr.D01516, Eucgr.D01519, Eucgr.D01532, Eucgr.D01533, Eucgr.D01537, Eucgr.D01587, Eucgr.D01598, Eucgr.D01599, Eucgr.D01613, Eucgr.D01617, Eucgr.D01618, Eucgr.D01624,
Eucgr.D01626, Eucgr.D01628, Eucgr.D01664, Eucgr.D01666, Eucgr.D01668, Eucgr.D01672, Eucgr.D01673, Eucgr.D01674, Eucgr.D01675, Eucgr.D01679, Eucgr.D01680, Eucgr.D01681, Eucgr.D01682, Eucgr.D01687, Eucgr.D01688, Eucgr.D01692, Eucgr.D01693, Eucgr.D01704, Eucgr.D01707, Eucgr.D01712, Eucgr.D01713, Eucgr.D01714, Eucgr.D01725, Eucgr.D01729, Eucgr.D01737,
Eucgr.D01738, Eucgr.D01739, Eucgr.D01749, Eucgr.D01751, Eucgr.D01761, Eucgr.D01763, Eucgr.D01765, Eucgr.D01771, Eucgr.D01776, Eucgr.D01779, Eucgr.D01781, Eucgr.D01802, Eucgr.D01803, Eucgr.D01807, Eucgr.D01808, Eucgr.D01813, Eucgr.D01823, Eucgr.D01829, Eucgr.D01840, Eucgr.D01844, Eucgr.D01846, Eucgr.D01848, Eucgr.D01849, Eucgr.D01851, Eucgr.D01865,
Eucgr.D01883, Eucgr.D01901, Eucgr.D01908, Eucgr.D01909, Eucgr.D01911, Eucgr.D01915, Eucgr.D01927, Eucgr.D01928, Eucgr.D01936, Eucgr.D01937, Eucgr.D01939, Eucgr.D01940, Eucgr.D01944, Eucgr.D01946, Eucgr.D01947, Eucgr.D01952, Eucgr.D01966, Eucgr.D01973, Eucgr.D01978, Eucgr.D01979, Eucgr.D01990, Eucgr.D01991, Eucgr.D01994, Eucgr.D02011, Eucgr.D02013,
Eucgr.D02016, Eucgr.D02019, Eucgr.D02022, Eucgr.D02048, Eucgr.D02052, Eucgr.D02056, Eucgr.D02066, Eucgr.D02067, Eucgr.D02070, Eucgr.D02077, Eucgr.D02084, Eucgr.D02088, Eucgr.D02096, Eucgr.D02100, Eucgr.D02104, Eucgr.D02105, Eucgr.D02121, Eucgr.D02122, Eucgr.D02138, Eucgr.D02139, Eucgr.D02141, Eucgr.D02148, Eucgr.D02149, Eucgr.D02165, Eucgr.D02181,
Eucgr.D02185, Eucgr.D02199, Eucgr.D02201, Eucgr.D02203, Eucgr.D02204, Eucgr.D02205, Eucgr.D02208, Eucgr.D02211, Eucgr.D02214, Eucgr.D02215, Eucgr.D02219, Eucgr.D02224, Eucgr.D02237, Eucgr.D02246, Eucgr.D02247, Eucgr.D02267, Eucgr.D02275, Eucgr.D02276, Eucgr.D02277, Eucgr.D02283, Eucgr.D02286, Eucgr.D02297, Eucgr.D02299, Eucgr.D02301, Eucgr.D02312,
Eucgr.D02314, Eucgr.D02320, Eucgr.D02321, Eucgr.D02322, Eucgr.D02326, Eucgr.D02331, Eucgr.D02335, Eucgr.D02348, Eucgr.D02363, Eucgr.D02366, Eucgr.D02372, Eucgr.D02373, Eucgr.D02379, Eucgr.D02382, Eucgr.D02386, Eucgr.D02418, Eucgr.D02430, Eucgr.D02432, Eucgr.D02433, Eucgr.D02437, Eucgr.D02439, Eucgr.D02443, Eucgr.D02444, Eucgr.D02448, Eucgr.D02450,
Eucgr.D02464, Eucgr.D02468, Eucgr.D02477, Eucgr.D02481, Eucgr.D02483, Eucgr.D02485, Eucgr.D02493, Eucgr.D02494, Eucgr.D02498, Eucgr.D02501, Eucgr.D02502, Eucgr.D02506, Eucgr.D02509, Eucgr.D02511, Eucgr.D02512, Eucgr.D02519, Eucgr.D02521, Eucgr.D02522, Eucgr.D02523, Eucgr.D02526, Eucgr.D02528, Eucgr.D02536, Eucgr.D02539, Eucgr.D02545, Eucgr.D02550,
Eucgr.D02553, Eucgr.D02561, Eucgr.D02578, Eucgr.D02582, Eucgr.D02585, Eucgr.D02588, Eucgr.D02589, Eucgr.D02593, Eucgr.D02596, Eucgr.D02601, Eucgr.D02602, Eucgr.D02603, Eucgr.D02606, Eucgr.D02623, Eucgr.D02626, Eucgr.D02639, Eucgr.D02643, Eucgr.D02648, Eucgr.D02650, Eucgr.D02653, Eucgr.D02664, Eucgr.E00008, Eucgr.E00010, Eucgr.E00020, Eucgr.E00022,
Eucgr.E00027, Eucgr.E00035, Eucgr.E00036, Eucgr.E00044, Eucgr.E00048, Eucgr.E00049, Eucgr.E00051, Eucgr.E00064, Eucgr.E00075, Eucgr.E00082, Eucgr.E00090, Eucgr.E00096, Eucgr.E00098, Eucgr.E00111, Eucgr.E00117, Eucgr.E00119, Eucgr.E00122, Eucgr.E00138, Eucgr.E00144, Eucgr.E00158, Eucgr.E00159, Eucgr.E00173, Eucgr.E00174, Eucgr.E00210, Eucgr.E00212,
Eucgr.E00226, Eucgr.E00228, Eucgr.E00246, Eucgr.E00250, Eucgr.E00251, Eucgr.E00260, Eucgr.E00268, Eucgr.E00269, Eucgr.E00270, Eucgr.E00271, Eucgr.E00276, Eucgr.E00278, Eucgr.E00280, Eucgr.E00282, Eucgr.E00290, Eucgr.E00291, Eucgr.E00310, Eucgr.E00315, Eucgr.E00318, Eucgr.E00325, Eucgr.E00332, Eucgr.E00333, Eucgr.E00334, Eucgr.E00346, Eucgr.E00349,
Eucgr.E00353, Eucgr.E00369, Eucgr.E00385, Eucgr.E00396, Eucgr.E00397, Eucgr.E00400, Eucgr.E00401, Eucgr.E00405, Eucgr.E00410, Eucgr.E00420, Eucgr.E00424, Eucgr.E00434, Eucgr.E00435, Eucgr.E00454, Eucgr.E00455, Eucgr.E00457, Eucgr.E00459, Eucgr.E00462, Eucgr.E00488, Eucgr.E00492, Eucgr.E00496, Eucgr.E00497, Eucgr.E00505, Eucgr.E00513, Eucgr.E00519
